Heme O biosynthesis in Chitinophaga flava

Class: Porphyrin-containing compound metabolism. Proteins placed by automatic annotation (unreviewed entries).

Sub-pathway: heme O from protoheme
Step 1 of 1: heme o synthase (EC 2.5.1.141). Genes: cyoE (DF182_12010, A0A365Y8A5)
  heme b + (2E,6E)-farnesyl diphosphate + H2O = Fe(II)-heme o + diphosphate [RHEA:28070]
